A KEGG organism pathway
Organism: Christiangramia flava (Prokaryotes > Bacteria > Bacteroidota > Christiangramia)
Derived from the reference map by orthology, which does not show that the pathway is active here.

[Reaction sequence 1]
1) Pyruvate + Thiamin diphosphate => 2-(alpha-Hydroxyethyl)thiamine diphosphate. Pyruvate + Thiamin diphosphate <=> 2-(alpha-Hydroxyethyl)thiamine diphosphate + CO2 (R00014, EC 1.2.4.1). Catalysed by pyruvate dehydrogenase E1 component subunit alpha: GRFL_0839; pyruvate dehydrogenase E1 component subunit beta: GRFL_2080.
2) 2-(alpha-Hydroxyethyl)thiamine diphosphate + Enzyme N6-(lipoyl)lysine <=> [Dihydrolipoyllysine-residue acetyltransferase] S-acetyldihydrolipoyllysine + Thiamin diphosphate (R03270, EC 1.2.4.1). Catalysed by pyruvate dehydrogenase E1 component subunit alpha: GRFL_0839; pyruvate dehydrogenase E1 component subunit beta: GRFL_2080.
3) [Dihydrolipoyllysine-residue acetyltransferase] S-acetyldihydrolipoyllysine <=> Acetyl-CoA + Enzyme N6-(dihydrolipoyl)lysine. Acetyl-CoA + Enzyme N6-(dihydrolipoyl)lysine <=> CoA + [Dihydrolipoyllysine-residue acetyltransferase] S-acetyldihydrolipoyllysine (R02569, EC 2.3.1.12). Catalysed by pyruvate dehydrogenase E2 component (dihydrolipoyllysine-residue acetyltransferase): GRFL_0838.
Alternative to steps 1-3: Pyruvate => Acetyl-CoA. Pyruvate + CoA + NAD+ <=> Acetyl-CoA + CO2 + NADH + H+ (R00209, EC 1.2.1.104). Catalysed by pyruvate dehydrogenase E1 component subunit alpha: GRFL_0839; pyruvate dehydrogenase E1 component subunit beta: GRFL_2080; dihydrolipoyl dehydrogenase: GRFL_0226, GRFL_3427, GRFL_3601; pyruvate dehydrogenase E2 component (dihydrolipoyllysine-residue acetyltransferase): GRFL_0838.
4) Enzyme N6-(dihydrolipoyl)lysine <=> Enzyme N6-(lipoyl)lysine. Enzyme N6-(dihydrolipoyl)lysine + NAD+ <=> Enzyme N6-(lipoyl)lysine + NADH + H+ (R07618, EC 1.8.1.4). Catalysed by dihydrolipoyl dehydrogenase: GRFL_0226, GRFL_3427, GRFL_3601.

[Reaction sequence 2]
1) Phosphoenolpyruvate + CO2 => Oxaloacetate. Orthophosphate + Oxaloacetate <=> H2O + Phosphoenolpyruvate + CO2 (R00345, EC 4.1.1.31). Catalysed by phosphoenolpyruvate carboxylase: GRFL_3177.
2) Oxaloacetate <=> (S)-Malate. (S)-Malate + NAD+ <=> Oxaloacetate + NADH + H+ (R00342, EC 1.1.1.37). Catalysed by malate dehydrogenase: GRFL_0715.

[Further reactions]
(S)-Malate <=> Pyruvate + CO2. (S)-Malate + NADP+ <=> Pyruvate + CO2 + NADPH + H+ (R00216, EC 1.1.1.40). Catalysed by malate dehydrogenase (oxaloacetate-decarboxylating)(NADP+): GRFL_1966.
Phosphoenolpyruvate => Pyruvate. ATP + Pyruvate <=> ADP + Phosphoenolpyruvate (R00200, EC 2.7.1.40). Catalysed by pyruvate kinase: GRFL_1495.
Acetate <=> Acetyl adenylate. ATP + Acetate <=> Diphosphate + Acetyl adenylate (R00316, EC 6.2.1.1). Catalysed by acetyl-CoA synthetase: GRFL_0007.
Acetyl adenylate <=> Acetyl-CoA. Acetyl adenylate + CoA <=> AMP + Acetyl-CoA (R00236, EC 6.2.1.1). Catalysed by acetyl-CoA synthetase: GRFL_0007.
Acetyl-CoA => Acetoacetyl-CoA. 2 Acetyl-CoA <=> CoA + Acetoacetyl-CoA (R00238, EC 2.3.1.9). Catalysed by acetyl-CoA C-acetyltransferase: GRFL_3196.
Acetyl-CoA => Malonyl-CoA. ATP + Acetyl-CoA + HCO3- <=> ADP + Orthophosphate + Malonyl-CoA (R00742, EC 6.4.1.2). Catalysed by acetyl-CoA carboxylase, biotin carboxylase subunit: GRFL_1455; acetyl-CoA carboxylase carboxyl transferase subunit alpha: GRFL_0468; acetyl-CoA carboxylase carboxyl transferase subunit beta: GRFL_2196; acetyl-CoA carboxylase biotin carboxyl carrier protein: GRFL_1454.
Acetyl-CoA => alpha-Isopropylmalate. alpha-Isopropylmalate + CoA <=> Acetyl-CoA + 3-Methyl-2-oxobutanoic acid + H2O (R01213, EC 2.3.3.13). Catalysed by 2-isopropylmalate synthase: GRFL_0159.
(R)-Lactate <=> Pyruvate. (R)-Lactate + NAD+ <=> Pyruvate + NADH + H+ (R00704, EC 1.1.1.28). Catalysed by D-lactate dehydrogenase: GRFL_3044.
Oxaloacetate <=> Phosphoenolpyruvate. ATP + Oxaloacetate <=> ADP + Phosphoenolpyruvate + CO2 (R00341, EC 4.1.1.49). Catalysed by phosphoenolpyruvate carboxykinase (ATP): GRFL_1876.
Phosphoenolpyruvate => Pyruvate. Nucleoside triphosphate + Pyruvate <=> NDP + Phosphoenolpyruvate (R02320, EC 2.7.1.40). Catalysed by pyruvate kinase: GRFL_1495.
(S)-Malate <=> Fumarate. (S)-Malate <=> Fumarate + H2O (R01082, EC 4.2.1.2). Catalysed by fumarate hydratase, class II: GRFL_3540.
(S)-Malate <=> Oxaloacetate. (S)-Malate + FAD <=> Oxaloacetate + FADH2 (R01257, EC 1.1.5.4). Catalysed by malate dehydrogenase (quinone): GRFL_2460.
(S)-Lactate => Pyruvate. (S)-Lactate + 2 Ferricytochrome c <=> Pyruvate + 2 Ferrocytochrome c + 2 H+ (R00196, EC 1.1.2.3). Catalysed by L-lactate dehydrogenase (cytochrome): GRFL_1444.
Ethanol <=> Acetaldehyde. Ethanol + NADP+ <=> Acetaldehyde + NADPH + H+ (R00746, EC 1.1.1.2). Catalysed by alcohol dehydrogenase (NADP+): GRFL_3606.
Acetaldehyde <=> Acetate. Acetaldehyde + NAD+ + H2O <=> Acetate + NADH + H+ (R00710, EC 1.2.1.3). Catalysed by aldehyde dehydrogenase (NAD+): GRFL_2189.
Acetaldehyde <=> Acetate. Acetaldehyde + NADP+ + H2O <=> Acetate + NADPH + H+ (R00711, EC 1.2.1.-). Catalysed by aldehyde dehydrogenase: GRFL_3627.
(R)-Lactaldehyde <=> Methylglyoxal. (R)-Lactaldehyde + NAD+ <=> Methylglyoxal + NADH + H+ (R02527, EC 1.1.1.79). Catalysed by glyoxylate/hydroxypyruvate reductase: GRFL_2097.
Methylglyoxal <=> (S)-Lactaldehyde. (S)-Lactaldehyde + NADP+ <=> Methylglyoxal + NADPH + H+ (R02260, EC 1.1.1.283). Catalysed by methylglyoxal/glyoxal reductase: GRFL_2730.

[Compounds on the reference map, across all species]
Pyruvate; Acetyl-CoA; Acetate; Oxaloacetate; Succinate; Formate; Thiamin diphosphate; Phosphoenolpyruvate; Malonyl-CoA; Acetaldehyde; Fumarate; (S)-Malate; (S)-Lactate; Acetyl phosphate; (R)-Lactate; Acetoacetyl-CoA; (S)-Lactaldehyde; Ethanol; Methylglyoxal; (R)-Lactaldehyde; (R)-2-Hydroxybutane-1,2,4-tricarboxylate; (R)-2-Ethylmalate; alpha-Isopropylmalate; Acetylenedicarboxylate; (R)-S-Lactoylglutathione; 2-Hydroxyethylenedicarboxylate; 2-(alpha-Hydroxyethyl)thiamine diphosphate; Acetyl adenylate; 2-Propylmalate; Enzyme N6-(lipoyl)lysine; Enzyme N6-(dihydrolipoyl)lysine; [Dihydrolipoyllysine-residue acetyltransferase] S-acetyldihydrolipoyllysine

Name of this pathway: Pyruvate metabolism - Christiangramia flava
KEGG pathway gfl00620
Class: Metabolism > Carbohydrate metabolism

[Modules complete in this genome]
CAM (Crassulacean acid metabolism), dark (M00168)
Pyruvate oxidation, pyruvate => acetyl-CoA (M00307)

[Related pathways]
Glycolysis / Gluconeogenesis; Citrate cycle (TCA cycle); Fatty acid biosynthesis; Alanine, aspartate and glutamate metabolism; Glycine, serine and threonine metabolism; Valine, leucine and isoleucine biosynthesis; Lysine biosynthesis; Glyoxylate and dicarboxylate metabolism; Propanoate metabolism; Butanoate metabolism; Nicotinate and nicotinamide metabolism
